EMBL GEMs Borreliella valaisiana Tom4006: Pyrimidine metabolism
Organism: Borreliella valaisiana Tom4006
3 reactions and 1 gene.
The model file names no subsystems; reactions are grouped by the subsystem or pathway that their identifiers have in BiGG, VMH, KEGG or MetaCyc, so a group may be only a fragment of its pathway.

1. ITP:cytidine 5'-phosphotransferase, EC 2.7.1.48
   Cytidine + ITP -> CMP + H+ + IDP  (cytosol)
   Genes: WP_044006232.1

2. Thymidylate synthase (FAD dependent), EC 2.1.1.148
   DUMP + H+ + 5,10-Methylenetetrahydrofolate + Nicotinamide adenine dinucleotide phosphate - reduced -> DTMP + Nicotinamide adenine dinucleotide phosphate + 5,6,7,8-Tetrahydrofolate  (cytosol)

3. Uridine kinase (ITP:Uridine), EC 2.7.1.48
   ITP + Uridine -> H+ + IDP + UMP  (cytosol)
   Genes: WP_044006232.1